A KEGG organism pathway
Organism: Rhodococcus opacus PD630 (Prokaryotes > Bacteria > Actinomycetota > Rhodococcus)
Projected from a reference pathway through KEGG orthologs, so not all of it need apply to this organism.

Reactions
- 3-Hydroxy-3-(4-methylpent-3-en-1-yl)glutaryl-CoA => 7-Methyl-3-oxo-6-octenoyl-CoA. 3-Hydroxy-3-(4-methylpent-3-en-1-yl)glutaryl-CoA <=> 7-Methyl-3-oxo-6-octenoyl-CoA + Acetate (R08090, EC 4.1.3.4). Catalysed by hydroxymethylglutaryl-CoA lyase: Pd630_LPD01436, Pd630_LPD01594, Pd630_LPD01766, Pd630_LPD06933, Pd630_LPD07859.
- 7-Methyl-3-oxo-6-octenoyl-CoA => 5-Methylhex-4-enoyl-CoA. 7-Methyl-3-oxo-6-octenoyl-CoA + CoA <=> 5-Methylhex-4-enoyl-CoA + Acetyl-CoA (R08091, EC 2.3.1.16). Catalysed by acetyl-CoA acyltransferase: Pd630_LPD00340, Pd630_LPD00714, Pd630_LPD00721, Pd630_LPD01580, Pd630_LPD02129, Pd630_LPD03478, Pd630_LPD04769, Pd630_LPD06480, Pd630_LPD06935, Pd630_LPD09186.
- (2E)-5-Methylhexa-2,4-dienoyl-CoA => 3-Hydroxy-5-methylhex-4-enoyl-CoA. (2E)-5-Methylhexa-2,4-dienoyl-CoA + H2O <=> 3-Hydroxy-5-methylhex-4-enoyl-CoA (R08093, EC 4.2.1.17). Catalysed by enoyl-CoA hydratase: Pd630_LPD00492, Pd630_LPD03118, Pd630_LPD03654, Pd630_LPD05674, Pd630_LPD17005; 3-hydroxyacyl-CoA dehydrogenase / enoyl-CoA hydratase / 3-hydroxybutyryl-CoA epimerase: Pd630_LPD00606, Pd630_LPD02756.
- 3-Hydroxy-5-methylhex-4-enoyl-CoA => 5-Methyl-3-oxo-4-hexenoyl-CoA. 3-Hydroxy-5-methylhex-4-enoyl-CoA + NAD+ <=> 5-Methyl-3-oxo-4-hexenoyl-CoA + NADH + H+ (R08094, EC 1.1.1.35). Catalysed by 3-hydroxyacyl-CoA dehydrogenase / enoyl-CoA hydratase / 3-hydroxybutyryl-CoA epimerase: Pd630_LPD00606, Pd630_LPD02756.
- 5-Methyl-3-oxo-4-hexenoyl-CoA => 3-Methylcrotonyl-CoA. 5-Methyl-3-oxo-4-hexenoyl-CoA + CoA <=> 3-Methylcrotonyl-CoA + Acetyl-CoA (R08095, EC 2.3.1.16). Catalysed by acetyl-CoA acyltransferase: Pd630_LPD00340, Pd630_LPD00714, Pd630_LPD00721, Pd630_LPD01580, Pd630_LPD02129, Pd630_LPD03478, Pd630_LPD04769, Pd630_LPD06480, Pd630_LPD06935, Pd630_LPD09186.
- cis-2-Methyl-5-isopropylhexa-2,5-dienoyl-CoA => 3-Hydroxy-2,6-dimethyl-5-methylene-heptanoyl-CoA. cis-2-Methyl-5-isopropylhexa-2,5-dienoyl-CoA + H2O <=> 3-Hydroxy-2,6-dimethyl-5-methylene-heptanoyl-CoA (R06411, EC 4.2.1.17). Catalysed by enoyl-CoA hydratase: Pd630_LPD00492, Pd630_LPD03118, Pd630_LPD03654, Pd630_LPD05674, Pd630_LPD17005; 3-hydroxyacyl-CoA dehydrogenase / enoyl-CoA hydratase / 3-hydroxybutyryl-CoA epimerase: Pd630_LPD00606, Pd630_LPD02756.
- trans-2-Methyl-5-isopropylhexa-2,5-dienoyl-CoA => 3-Hydroxy-2,6-dimethyl-5-methylene-heptanoyl-CoA. trans-2-Methyl-5-isopropylhexa-2,5-dienoyl-CoA + H2O <=> 3-Hydroxy-2,6-dimethyl-5-methylene-heptanoyl-CoA (R06412, EC 4.2.1.17). Catalysed by enoyl-CoA hydratase: Pd630_LPD00492, Pd630_LPD03118, Pd630_LPD03654, Pd630_LPD05674, Pd630_LPD17005; 3-hydroxyacyl-CoA dehydrogenase / enoyl-CoA hydratase / 3-hydroxybutyryl-CoA epimerase: Pd630_LPD00606, Pd630_LPD02756.
- Links (R)-(+)-Citronellal and Citronellate. (R)-(+)-Citronellal + NAD+ + H2O <=> Citronellate + NADH + H+ (R08087, EC 1.2.1.-). Catalysed by citronellol/citronellal dehydrogenase: Pd630_LPD04441.
- Links (S)-(-)-Citronellal and Citronellate. (S)-(-)-Citronellal + NAD+ + H2O <=> Citronellate + NADH + H+ (R08096, EC 1.2.1.-). Catalysed by citronellol/citronellal dehydrogenase: Pd630_LPD04441.
- Links beta-Citronellol and (R)-(+)-Citronellal. beta-Citronellol + NAD+ <=> (R)-(+)-Citronellal + NADH + H+ (R10125, EC 1.1.1.-). Catalysed by citronellol/citronellal dehydrogenase: Pd630_LPD04441.
- Links (-)-Citronellol and (S)-(-)-Citronellal. (-)-Citronellol + NAD+ <=> (S)-(-)-Citronellal + NADH + H+ (R10126, EC 1.1.1.-). Catalysed by citronellol/citronellal dehydrogenase: Pd630_LPD04441.

This pathway is Pinene, camphor and geraniol degradation - Rhodococcus opacus PD630.
KEGG pathway roa00907
Class: Metabolism > Metabolism of terpenoids and polyketides
